Selenocysteinyl-tRNA(Sec) biosynthesis in Devosia ginsengisoli

Class: Aminoacyl-tRNA biosynthesis. Proteins placed by automatic annotation (unreviewed entries).

Sub-pathway: L-seryl-tRNA(Sec) from L-serine and tRNA(Sec)
Step 1 of 1: serine--tRNA ligase (EC 6.1.1.11). Genes: serS (FPZ08_04510, A0A5B8LQ38)
  tRNA(Ser) + L-serine + ATP = L-seryl-tRNA(Ser) + AMP + diphosphate + H(+) [RHEA:12292]
  tRNA(Sec) + L-serine + ATP = L-seryl-tRNA(Sec) + AMP + diphosphate + H(+) [RHEA:42580]
